MapMan bin: Vesicle trafficking > ER export trafficking > protein cargo receptor activities > membrane protein cargo receptor (CNIH)
Species: Citrus clementina
Database: MapMan bin assignment (PLAZA 5.0)
Identifier: 22.1.2.2
Parent bin: Vesicle trafficking > ER export trafficking > protein cargo receptor activities

Genes assigned to this bin (3):
- LOC18031454 (protein cornichon homolog 1)
- LOC18045820 (protein cornichon homolog 4)
- LOC18049068 (protein cornichon homolog 4)
